Target: Strip1
Organism: Rattus norvegicus (translated from human by orthology)
Identifier: G3V8E2

Regulation collected from pathway and interaction resources:
- Binding partners, no direction known: A0A8I6GKK8 [HINT, IntAct, SPIKE; PMID 18782753, 33961781]; A6K3Q5 [HINT, IntAct; PMID 18782753, 33961781]; Ppp2ca [HINT, IntAct; PMID 18782753, 19156129, 25531779, 26496610, 28330616, 33633399, 33961781, 35271311]; Ppp2cal1 [HINT, IntAct; PMID 18782753, 19156129, 25531779, 26496610, 28330616, 33633399, 33961781, 35271311]; Ppp2cb [HINT, IntAct; PMID 18782753, 25531779, 26496610, 33961781, 35271311]; Stk24 [HINT, IntAct, SPIKE; PMID 18782753, 25531779, 32707033, 35271311, 17353931]